Triacylglycerol degradation in Accipiter nisus

Class: Glycerolipid metabolism. Proteins placed by automatic annotation (unreviewed entries).

Member: triacylglycerol lipase (EC 3.1.1.3); hormone-sensitive lipase (EC 3.1.1.79). Genes: ENSANIG00000016185.1 (A0A8B9NHK1)
  a triacylglycerol + H2O = a diacylglycerol + a fatty acid + H(+) [RHEA:12044]
  1-(9Z-octadecenoyl)-glycerol + H2O = glycerol + (9Z)-octadecenoate + H(+) [RHEA:38487]
  1,2,3-tri-(9Z-octadecenoyl)-glycerol + H2O = di-(9Z)-octadecenoylglycerol + (9Z)-octadecenoate + H(+) [RHEA:38575]
  1,2-di-(9Z-octadecenoyl)-glycerol + (9Z)-octadecenoate + H(+) = 1,2,3-tri-(9Z-octadecenoyl)-glycerol + H2O [RHEA:38379]
  2-(9Z-octadecenoyl)-glycerol + H2O = glycerol + (9Z)-octadecenoate + H(+) [RHEA:38491]
  2-(5Z,8Z,11Z,14Z-eicosatetraenoyl)-glycerol + H2O = glycerol + (5Z,8Z,11Z,14Z)-eicosatetraenoate + H(+) [RHEA:26132]
  2,3-di-(9Z)-octadecenoyl-sn-glycerol + H2O = 2-(9Z-octadecenoyl)-glycerol + (9Z)-octadecenoate + H(+) [RHEA:38383]
  1,2-di-(9Z-octadecenoyl)-glycerol + H2O = 2-(9Z-octadecenoyl)-glycerol + (9Z)-octadecenoate + H(+) [RHEA:38659]
  1,2-di-(9Z-octadecenoyl)-sn-glycerol + H2O = (9Z-octadecenoyl)-glycerol + (9Z)-octadecenoate + H(+) [RHEA:39935]
  1,2-di-(9Z-octadecenoyl)-glycerol + H2O = (9Z-octadecenoyl)-glycerol + (9Z)-octadecenoate + H(+) [RHEA:38455]
  a diacylglycerol + H2O = a monoacylglycerol + a fatty acid + H(+) [RHEA:32731]
  all-trans-retinyl hexadecanoate + H2O = all-trans-retinol + hexadecanoate + H(+) [RHEA:13933]
  cholesteryl (9Z-octadecenoate) + H2O = cholesterol + (9Z)-octadecenoate + H(+) [RHEA:33875]
  1,3-di-(9Z-octadecenoyl)-glycerol + H2O = 1-(9Z-octadecenoyl)-glycerol + (9Z)-octadecenoate + H(+) [RHEA:39939]
  a monoacylglycerol + H2O = glycerol + a fatty acid + H(+) [RHEA:15245]
  1-O-hexadecyl-2-acetyl-sn-glycerol + H2O = 1-O-hexadecyl-sn-glycerol + acetate + H(+) [RHEA:38563]
Member: triacylglycerol lipase (EC 3.1.1.3); hormone-sensitive lipase (EC 3.1.1.79). Genes: ENSANIG00000016185.1 (A0A8B9NJK0)
  a triacylglycerol + H2O = a diacylglycerol + a fatty acid + H(+) [RHEA:12044]
  1-(9Z-octadecenoyl)-glycerol + H2O = glycerol + (9Z)-octadecenoate + H(+) [RHEA:38487]
  1,2,3-tri-(9Z-octadecenoyl)-glycerol + H2O = di-(9Z)-octadecenoylglycerol + (9Z)-octadecenoate + H(+) [RHEA:38575]
  2-(9Z-octadecenoyl)-glycerol + H2O = glycerol + (9Z)-octadecenoate + H(+) [RHEA:38491]
  1,2-di-(9Z-octadecenoyl)-glycerol + (9Z)-octadecenoate + H(+) = 1,2,3-tri-(9Z-octadecenoyl)-glycerol + H2O [RHEA:38379]
  2-(5Z,8Z,11Z,14Z-eicosatetraenoyl)-glycerol + H2O = glycerol + (5Z,8Z,11Z,14Z)-eicosatetraenoate + H(+) [RHEA:26132]
  a diacylglycerol + H2O = a monoacylglycerol + a fatty acid + H(+) [RHEA:32731]
  all-trans-retinyl hexadecanoate + H2O = all-trans-retinol + hexadecanoate + H(+) [RHEA:13933]
  1,2-di-(9Z-octadecenoyl)-glycerol + H2O = (9Z-octadecenoyl)-glycerol + (9Z)-octadecenoate + H(+) [RHEA:38455]
  1,2-di-(9Z-octadecenoyl)-sn-glycerol + H2O = (9Z-octadecenoyl)-glycerol + (9Z)-octadecenoate + H(+) [RHEA:39935]
  a monoacylglycerol + H2O = glycerol + a fatty acid + H(+) [RHEA:15245]
  1,3-di-(9Z-octadecenoyl)-glycerol + H2O = 1-(9Z-octadecenoyl)-glycerol + (9Z)-octadecenoate + H(+) [RHEA:39939]
  cholesteryl (9Z-octadecenoate) + H2O = cholesterol + (9Z)-octadecenoate + H(+) [RHEA:33875]
  2,3-di-(9Z)-octadecenoyl-sn-glycerol + H2O = 2-(9Z-octadecenoyl)-glycerol + (9Z)-octadecenoate + H(+) [RHEA:38383]
  1,2-di-(9Z-octadecenoyl)-glycerol + H2O = 2-(9Z-octadecenoyl)-glycerol + (9Z)-octadecenoate + H(+) [RHEA:38659]
  1-O-hexadecyl-2-acetyl-sn-glycerol + H2O = 1-O-hexadecyl-sn-glycerol + acetate + H(+) [RHEA:38563]
